Nucleotide excision repair - Brooklawnia propionicigenes
KEGG pathway broo03420
Organism: Brooklawnia propionicigenes (Prokaryotes > Bacteria > Actinomycetota > Brooklawnia)
Derived from the reference map by orthology, which does not show that the pathway is active here.
Class: Genetic Information Processing > Replication and repair

[Genes]
  mfd (brsh051_19380): transcription-repair coupling factor [K03723; EC 5.6.2.4]
  uvrA (brsh051_04820): excinuclease ABC subunit UvrA [K03701]
  uvrB (brsh051_04880): excinuclease ABC subunit UvrB [K03702]
  uvrC (brsh051_04810): excinuclease ABC subunit UvrC [K03703]
  pcrA (brsh051_22510): DNA helicase PcrA [K03657; EC 5.6.2.4]
  brsh051_27360: hypothetical protein [K03657; EC 5.6.2.4]
  brsh051_27410: hypothetical protein [K03657; EC 5.6.2.4]
  polA (brsh051_04970): DNA polymerase I [K02335; EC 2.7.7.7]
  ligA (brsh051_24140): NAD-dependent DNA ligase LigA [K01972; EC 6.5.1.2]
